L-arabinan degradation in Saccharothrix carnea

Class: Glycan metabolism. Proteins placed by automatic annotation (unreviewed entries).

Other members. Genes: B0I31_104103 (A0A2P8IBH6)
